# Exopolysaccharide biosynthesis - Psychrobacter alimentarius
KEGG pathway pali00543
Organism: Psychrobacter alimentarius (Prokaryotes > Bacteria > other Gammaproteobacteria > Psychrobacter)
Projected from a reference pathway through KEGG orthologs, so not all of it need apply to this organism.
Class: Metabolism > Glycan biosynthesis and metabolism

Genes
A3K91_1181: Serine acetyltransferase [K00640; EC 2.3.1.30]
